Organism: Fonsecaea nubica. Proteins placed by automatic annotation (unreviewed entries).

Member: pyridoxal 5'-phosphate synthase (glutamine hydrolyzing) (EC 4.3.3.6). Genes: AYO20_08789 (A0A178CNB0), AYO20_04994 (A0A178D2H9)
  aldehydo-D-ribose 5-phosphate + D-glyceraldehyde 3-phosphate + L-glutamine = pyridoxal 5'-phosphate + L-glutamate + phosphate + 3 H2O + H(+) [RHEA:31507]

Pathway: pyridoxal 5'-phosphate biosynthesis (cofactor biosynthesis) in Fonsecaea nubica.
